Pathway: Protein processing in endoplasmic reticulum - Pseudodesulfovibrio aespoeensis
KEGG pathway das04141
Organism: Pseudodesulfovibrio aespoeensis (Prokaryotes > Bacteria > Thermodesulfobacteriota > Pseudodesulfovibrio)
The steps and any description are KEGG's general ones. This genome's genes are matched to them by orthology.
Class: Genetic Information Processing > Folding, sorting and degradation

## Genes
Daes_0242: Heat shock protein Hsp90-like protein [K04079]
Daes_0384: heat shock protein Hsp20 [K13993]
Daes_1700: heat shock protein Hsp20 [K13993]
Daes_3190: heat shock protein Hsp20 [K13993]
Daes_3191: heat shock protein Hsp20 [K13993]
